AGORA2 Enterorhabdus mucosicola DSM 19490: Pyrimidine catabolism
Organism: Enterorhabdus mucosicola DSM 19490
3 reactions and 2 genes.

- dCMP + H2O + H+ <-> dUMP + Ammonium in the cytosol. DCMP Deaminase (EC 3.5.4.12), encoded by G503_RS0108450.
- dUTP + H2O -> dUMP + H+ + Diphosphate in the cytosol. DUTP Diphosphatase (EC 3.6.1.-, 3.6.1.23, 3.6.1.9), encoded by G503_RS0102350.
- cytosine + alpha-D-Ribose 1-phosphate -> Cytidine + phosphate in the cytosol. pyrimidine-nucleoside phosphorylase (cytosine) (EC 2.4.2.2), no gene assigned.

Genes: G503_RS0108450, G503_RS0102350